UDP-N-acetyl-alpha-D-glucosamine biosynthesis in Spongiactinospora gelatinilytica

Class: Nucleotide-sugar biosynthesis. Proteins placed by automatic annotation (unreviewed entries).

Sub-pathway: UDP-N-acetyl-alpha-D-glucosamine from N-acetyl-alpha-D-glucosamine 1-phosphate
Step 1 of 1: UDP-N-acetylglucosamine diphosphorylase (EC 2.7.7.23); glucosamine-1-phosphate N-acetyltransferase (EC 2.3.1.157). Genes: glmU (C1I98_21130, A0A2W2FVK9)
  N-acetyl-alpha-D-glucosamine 1-phosphate + UTP + H(+) = UDP-N-acetyl-alpha-D-glucosamine + diphosphate [RHEA:13509]
  alpha-D-glucosamine 1-phosphate + acetyl-CoA = N-acetyl-alpha-D-glucosamine 1-phosphate + CoA + H(+) [RHEA:13725]
